Organism: Lotus japonicus
Source: PlantRegMap
Method: promoter scan with the factor's binding motif, no further support

Genes with the motif in their promoter (967):
Lj0g3v0097509, Lj0g3v0062099, Lj5g3v2060960, Lj2g3v3339350, Lj1g3v4714080, Lj4g3v0445490, Lj3g3v0948290, Lj0g3v0034379, Lj0g3v0003869, Lj0g3v0020389, Lj1g3v2372340, Lj0g3v0242169, Lj2g3v0766560, Lj1g3v3289990, Lj0g3v0140689, Lj3g3v0597300, Lj1g3v2139490, Lj3g3v0966220, Lj0g3v0042149, Lj1g3v2012960, Lj5g3v1533350, Lj0g3v0278849, Lj2g3v1437110, Lj0g3v0120379, Lj0g3v0079029,
Lj0g3v0273379, Lj6g3v0227350, Lj0g3v0069689, Lj0g3v0228949, Lj1g3v4983060, Lj5g3v1415300, Lj0g3v0043999, Lj2g3v1644360, Lj0g3v0172549, Lj1g3v0129620, Lj2g3v2114120, Lj0g3v0058459, Lj6g3v0920340, Lj5g3v1724900, Lj0g3v0018589, Lj0g3v0191099, Lj1g3v0268850, Lj0g3v0002129, Lj0g3v0180339, Lj0g3v0248069, Lj0g3v0176949, Lj4g3v0620180, Lj2g3v1338860, Lj0g3v0072929, Lj0g3v0172489,
Lj0g3v0139569, Lj5g3v0422390, Lj0g3v0066549, Lj0g3v0063379, Lj1g3v1376630, Lj0g3v0090769, Lj0g3v0155769, Lj5g3v2133760, Lj0g3v0152609, Lj6g3v1879950, Lj1g3v3019890, Lj4g3v1880390, Lj0g3v0045379, Lj1g3v0579520, Lj6g3v0484120, Lj0g3v0239669, Lj2g3v0523430, Lj0g3v0205099, Lj3g3v2085930, Lj2g3v1068940, Lj4g3v2593510, Lj4g3v0341130, Lj0g3v0285349, Lj0g3v0117209, Lj3g3v1472520,
Lj0g3v0067179, Lj4g3v1151770, Lj4g3v0445440, Lj4g3v0320540, Lj6g3v0227510, Lj1g3v2251600, Lj0g3v0159449, Lj4g3v1335650, Lj0g3v0244159, Lj0g3v0076919, Lj4g3v1327500, Lj0g3v0183539, Lj2g3v0694700, Lj6g3v1934110, Lj2g3v1645560, Lj4g3v1880930, Lj1g3v4328800, Lj1g3v2093170, Lj5g3v2045870, Lj0g3v0268729, Lj0g3v0167209, Lj0g3v0042999, Lj0g3v0056809, Lj0g3v0198179, Lj2g3v0167060,
Lj1g3v2035240, Lj5g3v1463380, Lj4g3v0816930, Lj0g3v0068219, Lj2g3v0813530, Lj6g3v0523800, Lj3g3v2993430, Lj0g3v0080499, Lj3g3v2186920, Lj5g3v0975510, Lj2g3v2002220, Lj0g3v0279899, Lj0g3v0033469, Lj3g3v0965560, Lj0g3v0073599, Lj2g3v2878240, Lj4g3v1108040, Lj4g3v2313630, Lj1g3v2141080, Lj1g3v0605080, Lj0g3v0056009, Lj0g3v0261799, Lj6g3v0204720, Lj0g3v0061069, Lj4g3v2348010,
Lj1g3v4919960, Lj0g3v0003109, Lj0g3v0043679, Lj0g3v0175899, Lj0g3v0263649, Lj0g3v0049129, Lj6g3v1211770, Lj0g3v0141619, Lj1g3v2659240, Lj1g3v0426810, Lj5g3v0817360, Lj5g3v0659790, Lj0g3v0124719, Lj0g3v0021629, Lj1g3v2559460, Lj0g3v0062769, Lj6g3v0435110, Lj0g3v0245729, Lj0g3v0159669, Lj1g3v0416170, Lj1g3v3137730, Lj0g3v0045389, Lj3g3v3213300, Lj6g3v1078210, Lj2g3v1985360,
Lj6g3v1934120, Lj5g3v0409290, Lj1g3v4850500, Lj2g3v1377580, Lj0g3v0014839, Lj2g3v2760040, Lj3g3v0754940, Lj4g3v1896060, Lj2g3v1988980, Lj0g3v0237009, Lj3g3v3752320, Lj4g3v1440950, Lj4g3v0095170, Lj0g3v0217049, Lj2g3v2996090, Lj6g3v0857880, Lj4g3v0484390, Lj2g3v1550510, Lj5g3v1094990, Lj1g3v0536860, Lj3g3v0965440, Lj4g3v1335160, Lj3g3v2661980, Lj2g3v1277280, Lj0g3v0102349,
Lj6g3v0326350, Lj2g3v0286840, Lj4g3v0654860, Lj1g3v1786320, Lj0g3v0106869, Lj0g3v0070369, Lj0g3v0162399, Lj1g3v3441210, Lj5g3v1016950, Lj1g3v2125950, Lj1g3v3716330, Lj0g3v0277579, Lj0g3v0099489, Lj0g3v0246319, Lj0g3v0081959, Lj2g3v1019720, Lj6g3v0857900, Lj5g3v0962260, Lj0g3v0006899, Lj2g3v0738550, Lj6g3v2018690, Lj0g3v0110559, Lj4g3v1286200, Lj0g3v0211039, Lj0g3v0059679,
Lj4g3v0620560, Lj0g3v0195669, Lj1g3v2095920, Lj0g3v0201459, Lj1g3v2626230, Lj0g3v0056819, Lj1g3v5061230, Lj3g3v2809290, Lj0g3v0143499, Lj0g3v0146509, Lj6g3v1239590, Lj3g3v2200270, Lj4g3v0744870, Lj1g3v1134030, Lj6g3v1094800, Lj3g3v1982310, Lj0g3v0087289, Lj2g3v0415300, Lj0g3v0067949, Lj1g3v4765190, Lj0g3v0016289, Lj4g3v0843140, Lj0g3v0019399, Lj1g3v4919940, Lj0g3v0131239,
Lj1g3v3716310, Lj4g3v2017250, Lj0g3v0070559, Lj2g3v1193020, Lj1g3v0851740, Lj0g3v0094459, Lj0g3v0071659, Lj0g3v0059169, Lj4g3v0120000, Lj0g3v0084449, Lj3g3v1729060, Lj0g3v0257469, Lj5g3v0900720, Lj0g3v0091899, Lj3g3v0966280, Lj4g3v0484350, Lj2g3v3339360, Lj4g3v1330800, Lj1g3v2036540, Lj1g3v3944950, Lj3g3v1983660, Lj4g3v2717020, Lj1g3v2372360, Lj0g3v0015269, Lj6g3v1970220,
Lj0g3v0120779, Lj3g3v0275760, Lj2g3v1988790.2, Lj3g3v3326010, Lj3g3v0718560, Lj0g3v0156739, Lj5g3v1412750, Lj4g3v2337930, Lj0g3v0008969, Lj4g3v1329150, Lj2g3v3245810, Lj1g3v2883940, Lj3g3v2246970, Lj1g3v1786330, Lj0g3v0170719, Lj3g3v2995910, Lj0g3v0269619, Lj0g3v0202979, Lj2g3v2414960, Lj0g3v0085399, Lj0g3v0257319, Lj4g3v0472860, Lj0g3v0108159, Lj3g3v2850110, Lj0g3v0143719,
Lj0g3v0004969, Lj3g3v0428610, Lj0g3v0045749, Lj0g3v0143709, Lj0g3v0081599, Lj2g3v0738540, Lj2g3v1646640, Lj1g3v3137670, Lj4g3v1604480, Lj0g3v0258109, Lj0g3v0244329, Lj0g3v0076039, Lj4g3v1881840, Lj1g3v2099350, Lj4g3v0633240, Lj5g3v1913880, Lj0g3v0092769, Lj2g3v3007540, Lj2g3v2414980, Lj6g3v1372000, Lj3g3v3725520, Lj1g3v2581020, Lj1g3v0841460, Lj4g3v1881830, Lj5g3v0998820,
Lj0g3v0038429, Lj0g3v0088829, Lj0g3v0014909, Lj2g3v1467790, Lj0g3v0284099, Lj4g3v2604350, Lj0g3v0103769, Lj2g3v2533410, Lj0g3v0083469, Lj0g3v0261789, Lj2g3v2661640, Lj4g3v1881360, Lj3g3v0139490, Lj3g3v0275740, Lj3g3v0948300, Lj4g3v2020470, Lj0g3v0057589, Lj4g3v2951210, Lj0g3v0124449, Lj4g3v1812470, Lj0g3v0060069, Lj1g3v1092690, Lj0g3v0044039, Lj0g3v0174549, Lj0g3v0175599,
Lj0g3v0274979, Lj4g3v1983630, Lj4g3v2501630, Lj2g3v2223010, Lj0g3v0138889, Lj0g3v0018969, Lj3g3v1131090, Lj3g3v2995950, Lj4g3v2860560, Lj0g3v0012279, Lj2g3v2902340, Lj1g3v2126150, Lj6g3v1966360, Lj1g3v4339000, Lj0g3v0041189, Lj0g3v0112629, Lj0g3v0249459, Lj0g3v0268199, Lj1g3v0095320, Lj4g3v0451270, Lj0g3v0276729, Lj0g3v0168939, Lj5g3v1497920, Lj0g3v0002439, Lj3g3v1831850,
Lj0g3v0170969, Lj1g3v4012970, Lj0g3v0260389, Lj0g3v0100889, Lj5g3v0469260, Lj4g3v0744860, Lj5g3v1827340, Lj4g3v2618290, Lj1g3v0114290, Lj5g3v2182260, Lj0g3v0201709, Lj3g3v2693400, Lj1g3v3182370, Lj1g3v3906730, Lj4g3v2265040, Lj5g3v0900740, Lj0g3v0000619, Lj1g3v3608460, Lj4g3v0816830, Lj0g3v0133079, Lj3g3v3527530, Lj1g3v0841450, Lj0g3v0282579, Lj0g3v0063389, Lj5g3v0469150,
Lj2g3v0136390, Lj0g3v0086269, Lj4g3v1561580, Lj1g3v5060830, Lj1g3v2842360, Lj2g3v3319280, Lj6g3v0440060, Lj2g3v2233030, Lj0g3v0128309, Lj0g3v0002569, Lj5g3v2302890, Lj0g3v0003179, Lj1g3v2140830, Lj0g3v0055479, Lj1g3v4753200, Lj0g3v0080959, Lj1g3v0984370, Lj4g3v1880940, Lj5g3v1533420, Lj0g3v0021829, Lj3g3v2442060, Lj0g3v0116559, Lj5g3v0406130, Lj0g3v0288229, Lj1g3v0269080,
Lj3g3v2661220, Lj0g3v0151419, Lj0g3v0076459, Lj3g3v2330760, Lj4g3v2742780, Lj0g3v0160019, Ljchlorog3v0010700, Lj2g3v1201260, Lj0g3v0038039, Lj4g3v0120260, Lj5g3v0817390, Lj3g3v2909710, Lj0g3v0014829, Lj6g3v0930090, Lj0g3v0151169, Lj0g3v0191749, Lj6g3v0961540, Lj2g3v0878990, Lj0g3v0015349, Lj0g3v0015689, Lj1g3v1479500, Lj2g3v0777090, Lj6g3v0508390, Lj0g3v0125679, Lj5g3v0706490,
Lj5g3v0615740, Lj4g3v2631010, Lj0g3v0009719, Lj1g3v3317540, Lj0g3v0057159, Lj1g3v4467770, Lj5g3v1927270, Lj1g3v0487830, Lj4g3v0340850, Lj0g3v0096319, Lj1g3v4480290, Lj5g3v0875740, Lj3g3v2316650, Lj4g3v0709680, Lj1g3v1183470, Lj5g3v0626650, Lj5g3v1817290, Lj1g3v0318400, Lj3g3v0549620, Lj2g3v2646160, Lj1g3v5062460, Lj1g3v0605070, Lj0g3v0265329, Lj5g3v0238170, Lj1g3v4226620,
Lj0g3v0003089, Lj5g3v1596260, Lj0g3v0045399, Lj1g3v4315330, Lj2g3v2013140, Lj0g3v0088839, Lj0g3v0177139, Lj0g3v0149309, Lj0g3v0138459, Lj6g3v1093280, Lj2g3v1068930, Lj2g3v0167150, Lj0g3v0184809, Lj3g3v0642540, Lj1g3v3948140, Lj6g3v2018680, Lj2g3v2795600, Lj3g3v1956730, Lj1g3v5021080, Lj1g3v2173060, Lj0g3v0276739, Lj5g3v1168770, Lj6g3v1216140, Lj0g3v0048729, Lj6g3v0450070,
Lj4g3v1273910, Lj5g3v0627010, Lj1g3v3917990, Lj2g3v2771170, Lj0g3v0024649, Lj0g3v0154649, Lj1g3v3943520, Lj5g3v0296180, Lj4g3v0189970, Lj5g3v0780690, Lj1g3v3053660, Lj6g3v1898160, Lj0g3v0134819, Lj2g3v1079460, Lj5g3v1003930, Lj1g3v0129610, Lj0g3v0045339, Lj2g3v0636580, Lj2g3v0156960, Lj3g3v3701230, Lj6g3v2007010, Lj0g3v0265379, Lj0g3v0023079, Lj3g3v3326020, Lj0g3v0153709,
Lj0g3v0097949, Lj4g3v0134610, Lj5g3v0526320, Lj5g3v0710930, Lj1g3v4578880, Lj3g3v0427310, Lj0g3v0246589, Lj3g3v1959050, Lj4g3v1273890, Lj1g3v0705140, Lj2g3v0305380, Lj3g3v2576230, Lj2g3v0855390, Lj4g3v0450170, Lj3g3v0669070, Lj0g3v0144269, Lj0g3v0267089, Lj0g3v0017499, Lj1g3v3443840, Lj0g3v0121889, Lj0g3v0125689, Lj4g3v0445450, Lj0g3v0068069, Lj5g3v1207990, Lj4g3v0685410,
Lj6g3v1239510, Lj0g3v0002449, Lj0g3v0084599, Lj6g3v1898190, Lj0g3v0223989, Lj3g3v0324600, Lj0g3v0135289, Lj1g3v0841560, Lj1g3v1183480, Lj1g3v1720030, Lj0g3v0017079, Lj2g3v0415340, Lj3g3v3475740, Lj0g3v0093979, Lj6g3v1887850, Lj3g3v2186930, Lj2g3v1646650, Lj1g3v2536180, Lj0g3v0125979, Lj3g3v2661960, Lj0g3v0267869, Lj4g3v3095010, Lj6g3v0857910, Lj4g3v2215170, Lj0g3v0065269,
Lj3g3v2723740, Lj0g3v0133339, Lj5g3v0875950, Lj5g3v0641580, Lj3g3v2809050, Lj5g3v1872890, Lj2g3v3071910, Lj0g3v0256259, Lj0g3v0249009, Lj4g3v2364170, Lj3g3v1407470, Lj0g3v0159659, Lj1g3v4554480, Lj0g3v0285869, Lj5g3v0746930, Lj0g3v0277329, Lj0g3v0075049, Lj0g3v0252399, Lj2g3v1550570, Lj5g3v1605520, Lj0g3v0150079, Lj1g3v4447000, Lj0g3v0050109, Lj0g3v0136429, Lj0g3v0008979,
Lj0g3v0137589, Lj0g3v0180369, Lj6g3v0609530, Lj2g3v0000300, Lj1g3v0672660, Lj5g3v2013810, Lj0g3v0037329, Lj4g3v0643760, Lj1g3v2580750, Lj1g3v2471260, Lj0g3v0136499, Lj0g3v0040829, Lj0g3v0209069, Lj2g3v1984490, Lj3g3v2921130, Lj5g3v0780680, Lj6g3v2116840, Lj6g3v1356480, Lj0g3v0274259, Lj0g3v0193859, Lj1g3v1034260, Lj6g3v1871540, Lj0g3v0269769, Lj5g3v1681450, Lj3g3v0718360,
Lj0g3v0046309, Lj4g3v0709700, Lj0g3v0275519, Lj2g3v1985350, Lj4g3v0709710, Lj3g3v1423990, Lj2g3v0855400, Lj1g3v1303710, Lj1g3v1079750, Lj4g3v0473490, Lj2g3v2351580, Lj3g3v2661240, Lj0g3v0203379, Lj4g3v0485110, Lj6g3v1094780, Lj1g3v4790660, Lj4g3v0484520, Lj0g3v0208689, Lj3g3v2693390, Lj6g3v0217130, Lj0g3v0068059, Lj0g3v0096269, Lj2g3v2002240, Lj3g3v2188190, Lj4g3v0575430,
Lj3g3v0139500, Lj0g3v0134059, Lj4g3v0095140, Lj4g3v1335310, Lj4g3v1314990, Lj0g3v0083819, Lj4g3v0816840, Lj0g3v0112189, Lj0g3v0224649, Lj0g3v0234249, Lj0g3v0037559, Lj0g3v0124989, Lj1g3v0579500, Lj0g3v0092049, Lj0g3v0279469, Lj1g3v2581030, Lj5g3v0615280, Lj2g3v1252810, Lj0g3v0181329, Lj2g3v3032990, Lj2g3v2661630, Lj0g3v0114709, Lj0g3v0072309, Lj4g3v0484920, Lj3g3v2909720,
Lj3g3v1377990, Lj4g3v0484450, Lj0g3v0107199, Lj2g3v2173000, Lj0g3v0042779, Lj0g3v0287199, Lj0g3v0206309, Lj1g3v0898830, Lj3g3v2809890, Lj2g3v0631960, Lj0g3v0151679, Lj3g3v0525170, Lj0g3v0257969, Lj3g3v2661230, Lj0g3v0240549, Lj3g3v0948530, Lj2g3v1468570, Lj0g3v0098609, Lj0g3v0211049, Lj6g3v0958310, Lj0g3v0185929, Lj1g3v2125940, Lj3g3v1059120, Lj6g3v1370730, Lj0g3v0036469,
Lj4g3v1153110, Lj0g3v0149319, Lj0g3v0249499, Lj0g3v0248999, Lj5g3v1016960, Lj2g3v2125510, Lj3g3v0429440, Lj1g3v3329580, Lj3g3v1855360, Lj1g3v3975830, Lj5g3v2298020, Lj2g3v0704950, Lj0g3v0160889, Lj0g3v0038499, Lj3g3v3054590, Lj0g3v0276959, Lj5g3v1849420, Lj4g3v0280910, Lj0g3v0045489, Lj1g3v4690390, Lj5g3v1208480, Lj0g3v0258119, Lj0g3v0217689, Lj4g3v0575250, Lj1g3v0841580,
Lj2g3v2675950, Lj4g3v1153100, Lj5g3v0615750, Lj0g3v0042969, Lj0g3v0119559, Lj1g3v0579490, Lj2g3v1168870, Lj5g3v1440060, Lj0g3v0012289, Lj5g3v0706500, Lj5g3v0626640, Lj0g3v0163119, Lj0g3v0287799, Lj1g3v0605050, Lj3g3v0428620, Lj3g3v2576820, Lj3g3v2661970, Lj5g3v1615830, Lj0g3v0215739, Lj0g3v0075849, Lj3g3v0797500, Lj0g3v0017699, Lj6g3v0574840, Lj4g3v0423130, Lj1g3v1526250,
Lj0g3v0041369, Lj5g3v0875730, Lj2g3v3138170, Lj4g3v1108150, Lj3g3v3056800, Lj1g3v2100380, Lj2g3v2125500, Lj0g3v0150279, Lj4g3v1330060, Lj0g3v0238549, Lj2g3v0632600, Lj0g3v0274249, Lj1g3v4830450, Lj0g3v0103279, Lj1g3v2036520, Lj4g3v1877130, Lj4g3v3002420, Lj0g3v0054359, Lj1g3v3091520, Lj1g3v1527610, Lj0g3v0063239, Lj6g3v0575040, Lj0g3v0047439, Lj0g3v0240539, Lj5g3v2152830,
Lj1g3v3329740, Lj5g3v0670040, Lj0g3v0062059, Lj2g3v2013130, Lj0g3v0158759, Lj3g3v0275730, Lj2g3v1988670, Lj2g3v1469800, Lj5g3v0890620, Lj0g3v0071469, Lj0g3v0197069, Lj5g3v1015530, Lj2g3v1980740, Lj0g3v0021429, Lj0g3v0107699, Lj0g3v0213849, Lj1g3v3948120, Lj6g3v0574870, Lj4g3v0280930, Lj2g3v0661670, Lj0g3v0254779, Lj0g3v0123849, Lj3g3v1993790, Lj1g3v4777400, Lj3g3v3725530,
Lj0g3v0195489, Lj1g3v0365160, Lj0g3v0032029, Lj2g3v0813510, Lj4g3v2215290, Lj6g3v1093410, Lj6g3v0857890, Lj2g3v1415060, Lj5g3v1206580, Lj0g3v0204339, Lj5g3v0465930, Lj0g3v0017539, Lj5g3v1853280, Lj4g3v2286010, Lj1g3v3329790, Lj0g3v0076329, Lj5g3v0529040, Lj3g3v0054350, Lj4g3v0575360, Lj1g3v2100360, Lj0g3v0285339, Lj1g3v2954750, Lj1g3v4446880, Lj3g3v1237780, Lj0g3v0220249,
Lj1g3v4919860, Lj2g3v0192020, Lj1g3v0775790, Lj0g3v0114719, Lj4g3v1050040, Lj1g3v5062660, Lj3g3v2693070, Lj5g3v1145130, Lj4g3v2406420, Lj3g3v1641970, Lj3g3v1983670, Lj0g3v0102519, Lj0g3v0229319, Lj1g3v0841440, Lj3g3v0427300, Lj5g3v1361530, Lj1g3v3870670, Lj2g3v3034020, Lj0g3v0069679, Lj0g3v0071809, Lj4g3v1108320, Lj0g3v0287209, Lj1g3v4528350, Lj0g3v0202489, Lj3g3v2900780,
Lj0g3v0255199, Lj0g3v0168109, Lj0g3v0211439, Lj0g3v0146929, Lj3g3v3475760, Lj2g3v0636500, Lj0g3v0257959, Lj1g3v2162820, Lj0g3v0229799, Lj0g3v0037039, Lj0g3v0098119, Lj0g3v0120929, Lj0g3v0222269, Lj1g3v0898840, Lj3g3v2660920, Lj3g3v0275780, Lj6g3v1898170, Lj5g3v0952200, Lj0g3v0190119, Lj6g3v1984410, Lj5g3v1533370, Lj0g3v0032299, Lj0g3v0078259, Lj6g3v2274490, Lj0g3v0041389,
Lj3g3v0966300, Lj5g3v1412720, Lj5g3v2302830, Lj0g3v0067409, Lj0g3v0131899, Lj1g3v3445310, Lj0g3v0218539, Lj0g3v0252319, Lj2g3v0632610, Lj1g3v4226790, Lj2g3v2507830, Lj2g3v0076270, Lj1g3v3018850, Lj3g3v0421660, Lj0g3v0032989, Lj1g3v4764000, Lj2g3v1509430, Lj2g3v1468170, Lj0g3v0260399, Lj2g3v0205800, Lj5g3v0769430, Lj6g3v1880030, Lj0g3v0260409, Lj0g3v0019119, Lj1g3v2559470,
Lj0g3v0280589, Lj0g3v0095579, Lj3g3v2809770, Lj6g3v2079250, Lj6g3v1318330, Lj3g3v0718710, Lj1g3v1318270, Lj4g3v0341120, Lj4g3v2754420, Lj3g3v1112970, Lj2g3v3164050, Lj4g3v0280920, Lj0g3v0258779, Lj1g3v0579690, Lj0g3v0247719, Lj3g3v2247010, Lj1g3v1355760, Lj1g3v3182330, Lj6g3v1105060, Lj0g3v0275709, Lj0g3v0173499, Lj0g3v0136309, Lj4g3v0643850, Lj0g3v0008459, Lj5g3v2179920,
Lj1g3v4790850, Lj2g3v1801900, Lj6g3v0815820, Lj1g3v4647770, Lj2g3v2416030, Lj4g3v1881420, Lj0g3v0159639, Lj4g3v1212450, Lj1g3v0084890, Lj0g3v0275029, Lj1g3v1376650, Lj5g3v1927260, Lj3g3v1378000, Lj0g3v0159629, Lj3g3v0730130, Lj4g3v3098130, Lj1g3v0385310, Lj2g3v2365740, Lj4g3v1933240, Lj5g3v1927280, Lj0g3v0179489, Lj1g3v0812920, Lj0g3v0180879, Lj0g3v0276709, Lj4g3v1833620,
Lj0g3v0270169, Lj5g3v0196870, Lj0g3v0037379, Lj5g3v0670100, Lj2g3v0632070, Lj2g3v0039230, Lj2g3v0661680, Lj1g3v4777390, Lj0g3v0121689, Lj3g3v1773040, Lj5g3v0278000, Lj1g3v0114300, Lj0g3v0080489, Lj1g3v3329800, Lj6g3v0960530, Lj0g3v0062789, Lj0g3v0150159, Lj3g3v2990290, Lj0g3v0233379, Lj0g3v0132299, Lj1g3v2883950, Lj0g3v0193839, Lj4g3v2286030, Lj0g3v0069959, Lj0g3v0017489,
Lj3g3v3476810, Lj6g3v1915800, Lj5g3v1957020, Lj0g3v0188129, Lj4g3v2618300, Lj0g3v0102039, Lj0g3v0093559, Lj4g3v1880360, Lj4g3v3018420, Lj1g3v4103720, Lj4g3v1881500, Lj0g3v0150909, Lj3g3v2886940, Lj0g3v0077679, Lj0g3v0009279, Lj0g3v0147909, Lj4g3v2139190

Regulon: Lj1g3v2069900 targets
